# Fatty acid degradation - Chryseobacterium indologenes
KEGG pathway cio00071
Organism: Chryseobacterium indologenes (Prokaryotes > Bacteria > Bacteroidota > Chryseobacterium)
Derived from the reference map by orthology, which does not show that the pathway is active here.
Class: Metabolism > Lipid metabolism

## Reactions
- (S)-3-Hydroxyhexadecanoyl-CoA <=> 3-Oxopalmitoyl-CoA. (S)-3-Hydroxyhexadecanoyl-CoA + NAD+ <=> 3-Oxopalmitoyl-CoA + NADH + H+ (R04737, EC 1.1.1.35). Catalysed by 3-hydroxyacyl-CoA dehydrogenase: CEQ15_05470.
- 3-Oxopalmitoyl-CoA <=> Tetradecanoyl-CoA + Acetyl-CoA. Tetradecanoyl-CoA + Acetyl-CoA <=> CoA + 3-Oxopalmitoyl-CoA (R03991, EC 2.3.1.16). Catalysed by acetyl-CoA acyltransferase: CEQ15_05460.
- (S)-3-Hydroxytetradecanoyl-CoA <=> 3-Oxotetradecanoyl-CoA. (S)-3-Hydroxytetradecanoyl-CoA + NAD+ <=> 3-Oxotetradecanoyl-CoA + NADH (R04739, EC 1.1.1.35). Catalysed by 3-hydroxyacyl-CoA dehydrogenase: CEQ15_05470.
- 3-Oxotetradecanoyl-CoA <=> Lauroyl-CoA + Acetyl-CoA. Lauroyl-CoA + Acetyl-CoA <=> CoA + 3-Oxotetradecanoyl-CoA (R03858, EC 2.3.1.16). Catalysed by acetyl-CoA acyltransferase: CEQ15_05460.
- (S)-3-Hydroxydodecanoyl-CoA <=> 3-Oxododecanoyl-CoA. (S)-3-Hydroxydodecanoyl-CoA + NAD+ <=> 3-Oxododecanoyl-CoA + NADH + H+ (R04741, EC 1.1.1.35). Catalysed by 3-hydroxyacyl-CoA dehydrogenase: CEQ15_05470.
- 3-Oxododecanoyl-CoA <=> Decanoyl-CoA + Acetyl-CoA. Decanoyl-CoA + Acetyl-CoA <=> CoA + 3-Oxododecanoyl-CoA (R04742, EC 2.3.1.16). Catalysed by acetyl-CoA acyltransferase: CEQ15_05460.
- (S)-Hydroxydecanoyl-CoA <=> 3-Oxodecanoyl-CoA. (S)-Hydroxydecanoyl-CoA + NAD+ <=> 3-Oxodecanoyl-CoA + NADH + H+ (R04743, EC 1.1.1.35). Catalysed by 3-hydroxyacyl-CoA dehydrogenase: CEQ15_05470.
- 3-Oxodecanoyl-CoA <=> Octanoyl-CoA + Acetyl-CoA. Octanoyl-CoA + Acetyl-CoA <=> CoA + 3-Oxodecanoyl-CoA (R03778, EC 2.3.1.16). Catalysed by acetyl-CoA acyltransferase: CEQ15_05460.
- (S)-3-Hydroxyoctanoyl-CoA <=> 3-Oxooctanoyl-CoA. (S)-3-Hydroxyoctanoyl-CoA + NAD+ <=> 3-Oxooctanoyl-CoA + NADH + H+ (R04745, EC 1.1.1.35). Catalysed by 3-hydroxyacyl-CoA dehydrogenase: CEQ15_05470.
- 3-Oxooctanoyl-CoA <=> Hexanoyl-CoA + Acetyl-CoA. Hexanoyl-CoA + Acetyl-CoA <=> CoA + 3-Oxooctanoyl-CoA (R04747, EC 2.3.1.16). Catalysed by acetyl-CoA acyltransferase: CEQ15_05460.
- (S)-Hydroxyhexanoyl-CoA <=> 3-Oxohexanoyl-CoA. (S)-Hydroxyhexanoyl-CoA + NAD+ <=> 3-Oxohexanoyl-CoA + NADH + H+ (R04748, EC 1.1.1.35). Catalysed by 3-hydroxyacyl-CoA dehydrogenase: CEQ15_05470.
- 3-Oxohexanoyl-CoA <=> Butanoyl-CoA + Acetyl-CoA. Acetyl-CoA + Butanoyl-CoA <=> CoA + 3-Oxohexanoyl-CoA (R01177, EC 2.3.1.16, 2.3.1.9). Catalysed by acetyl-CoA C-acetyltransferase: CEQ15_05265, CEQ15_07555, CEQ15_19200; acetyl-CoA acyltransferase: CEQ15_05460.
- (S)-3-Hydroxybutanoyl-CoA <=> Acetoacetyl-CoA. (S)-3-Hydroxybutanoyl-CoA + NAD+ <=> Acetoacetyl-CoA + NADH + H+ (R01975, EC 1.1.1.35). Catalysed by 3-hydroxyacyl-CoA dehydrogenase: CEQ15_05470.
- Acetoacetyl-CoA <=> Acetyl-CoA. 2 Acetyl-CoA <=> CoA + Acetoacetyl-CoA (R00238, EC 2.3.1.16, 2.3.1.9). Catalysed by acetyl-CoA C-acetyltransferase: CEQ15_05265, CEQ15_07555, CEQ15_19200; acetyl-CoA acyltransferase: CEQ15_05460.
- Hexadecanoic acid <=> Palmitoyl-CoA. ATP + Hexadecanoic acid + CoA <=> AMP + Palmitoyl-CoA + Diphosphate (R01280, EC 6.2.1.3). Catalysed by long-chain-fatty-acid---CoA ligase: CEQ15_01715, CEQ15_12230.
- Glutaryl-CoA => Crotonoyl-CoA. Glutaryl-CoA + FAD <=> FADH2 + Crotonoyl-CoA + CO2 (R02487, EC 1.3.8.6). Catalysed by glutaryl-CoA dehydrogenase: CEQ15_04945, CEQ15_17070.
- Aldehyde <=> Fatty acid. Aldehyde + NAD+ + H2O <=> Fatty acid + NADH + H+ (R00631, EC 1.2.1.3). Catalysed by aldehyde dehydrogenase (NAD+): CEQ15_07790.

## Modules complete in this genome
- beta-Oxidation, acyl-CoA synthesis (M00086)
